Organism: Enterococcus canis. Proteins placed by automatic annotation (unreviewed entries).

Member: anhydro-N-acetylmuramic acid kinase (EC 2.7.1.170). Genes: anmK (RU97_GL002607, A0A1L8RCT8)
  1,6-anhydro-N-acetyl-beta-muramate + ATP + H2O = N-acetyl-D-muramate 6-phosphate + ADP + H(+) [RHEA:24952]

Pathway: 1,6-anhydro-N-acetylmuramate degradation (amino-sugar metabolism) in Enterococcus canis.
